A KEGG organism pathway
Organism: Bifidobacterium animalis subsp. lactis Bl-04 (Prokaryotes > Bacteria > Actinomycetota > Bifidobacterium)
The steps and any description are KEGG's general ones. This genome's genes are matched to them by orthology.

## Reaction sequence 1
(1) Oxaloacetate + Acetyl-CoA <=> Citrate. Citrate + CoA <=> Acetyl-CoA + H2O + Oxaloacetate (R00351, EC 2.3.3.1). Catalysed by citrate synthase: Balac_0538.
(2) Citrate <=> Isocitrate. Citrate <=> cis-Aconitate + H2O (R01325, EC 4.2.1.3). Catalysed by aconitate hydratase: Balac_1134. Then: Isocitrate <=> cis-Aconitate + H2O (R01900, EC 4.2.1.3). Catalysed by aconitate hydratase: Balac_1134. Alternatively: Citrate <=> Isocitrate (R01324, EC 4.2.1.3). Catalysed by aconitate hydratase: Balac_1134.
(3) Isocitrate => 2-Oxoglutarate. Isocitrate + NADP+ <=> Oxalosuccinate + NADPH + H+ (R01899, EC 1.1.1.42). Catalysed by isocitrate dehydrogenase: Balac_0768. Then: Oxalosuccinate <=> 2-Oxoglutarate + CO2 (R00268, EC 1.1.1.42). Catalysed by isocitrate dehydrogenase: Balac_0768. Alternatively: Isocitrate + NADP+ <=> 2-Oxoglutarate + CO2 + NADPH + H+ (R00267, EC 1.1.1.42). Catalysed by isocitrate dehydrogenase: Balac_0768.

## Reaction sequence 2 (genes listed for only part of it)
(1) Acetyl-CoA + Oxaloacetate <=> Citrate. Reaction R00351 (Balac_0538), as in step 1 of reaction sequence 1.
(2) Citrate <=> Isocitrate. Reaction R01325 (Balac_1134), as in step 2 of reaction sequence 1. Then: Reaction R01900 (Balac_1134), as in step 2 of reaction sequence 1. Alternatively: Reaction R01324 (Balac_1134), as in step 2 of reaction sequence 1.
(3) Isocitrate => 2-Oxoglutarate. Reaction R01899 (Balac_0768), as in step 3 of reaction sequence 1. Then: Reaction R00268 (Balac_0768), as in step 3 of reaction sequence 1. Alternatively: Reaction R00267 (Balac_0768), as in step 3 of reaction sequence 1.
(4) 2-Oxoglutarate + Enzyme N6-(lipoyl)lysine => [Dihydrolipoyllysine-residue succinyltransferase] S-succinyldihydrolipoyllysine. Reaction R00621 then R03316 or R01700. No gene is listed for this step.
(5) [Dihydrolipoyllysine-residue succinyltransferase] S-succinyldihydrolipoyllysine <=> Succinyl-CoA + Enzyme N6-(dihydrolipoyl)lysine. Reaction R02570. No gene is listed for this step.
(6) Enzyme N6-(dihydrolipoyl)lysine <=> Enzyme N6-(lipoyl)lysine. Enzyme N6-(dihydrolipoyl)lysine + NAD+ <=> Enzyme N6-(lipoyl)lysine + NADH + H+ (R07618, EC 1.8.1.4). Catalysed by dihydrolipoyl dehydrogenase: Balac_0700.
(7) Succinyl-CoA <=> Succinate. ATP + Succinate + CoA <=> ADP + Orthophosphate + Succinyl-CoA (R00405, EC 6.2.1.5). Catalysed by succinyl-CoA synthetase alpha subunit: Balac_0816; succinyl-CoA synthetase beta subunit: Balac_0817.
(8) Succinate <=> Fumarate. Quinone + Succinate <=> Hydroquinone + Fumarate (R02164, EC 1.3.5.1). Catalysed by succinate dehydrogenase flavoprotein subunit: Balac_1068; succinate dehydrogenase iron-sulfur subunit: Balac_1069.
(9) Fumarate <=> (S)-Malate. Reaction R01082. No gene is listed for this step.
(10) (S)-Malate => Oxaloacetate. Reaction R00342 or R00361. No gene is listed for this step.

## Compounds on the reference map, across all species
Pyruvate; Acetyl-CoA; 2-Oxoglutarate; Oxaloacetate; Succinate; Thiamin diphosphate; Phosphoenolpyruvate; Succinyl-CoA; Fumarate; (S)-Malate; Citrate; Isocitrate; cis-Aconitate; 2-(alpha-Hydroxyethyl)thiamine diphosphate; Oxalosuccinate; 3-Carboxy-1-hydroxypropyl-ThPP; Enzyme N6-(lipoyl)lysine; Enzyme N6-(dihydrolipoyl)lysine; [Dihydrolipoyllysine-residue succinyltransferase] S-succinyldihydrolipoyllysine; [Dihydrolipoyllysine-residue acetyltransferase] S-acetyldihydrolipoyllysine

This pathway is Citrate cycle (TCA cycle) - Bifidobacterium animalis subsp. lactis Bl-04.
KEGG pathway blc00020
Class: Metabolism > Carbohydrate metabolism

The citrate cycle (TCA cycle, Krebs cycle) is an important aerobic pathway for the final steps of the oxidation of carbohydrates and fatty acids. The cycle starts with acetyl-CoA, the activated form of acetate, derived from glycolysis and pyruvate oxidation for carbohydrates and from beta oxidation of fatty acids. The two-carbon acetyl group in acetyl-CoA is transferred to the four-carbon compound of oxaloacetate to form the six-carbon compound of citrate. In a series of reactions two carbons in citrate are oxidized to CO2 and the reaction pathway supplies NADH for use in the oxidative phosphorylation and other metabolic processes. The pathway also supplies important precursor metabolites including 2-oxoglutarate. At the end of the cycle the remaining four-carbon part is transformed back to oxaloacetate. According to the genome sequence data, many organisms seem to lack genes for the full cycle, but contain genes for specific segments.

## Modules complete in this genome
* Citrate cycle, first carbon oxidation, oxaloacetate => 2-oxoglutarate (M00010)

## Related pathways
* Glycolysis / Gluconeogenesis; Ascorbate and aldarate metabolism; Fatty acid biosynthesis; Fatty acid degradation; Oxidative phosphorylation; Arginine biosynthesis; Alanine, aspartate and glutamate metabolism; Valine, leucine and isoleucine degradation; Tyrosine metabolism; D-Amino acid metabolism; Glyoxylate and dicarboxylate metabolism
